Pathway: Purine metabolism - Apis mellifera (honey bee)
KEGG pathway ame00230
Organism: Apis mellifera (honey bee) (Eukaryotes > Animals > Insects > Hymenoptera)
Derived from the reference map by orthology, which does not show that the pathway is active here.
Class: Metabolism > Nucleotide metabolism

De novo purine biosynthesis, PRPP + glutamine => IMP (module M00048, complete in this genome)
Step 1: 5-Phospho-alpha-D-ribose 1-diphosphate + L-Glutamine => 5-Phosphoribosylamine. 5-Phosphoribosylamine + Diphosphate + L-Glutamate <=> L-Glutamine + 5-Phospho-alpha-D-ribose 1-diphosphate + H2O (R01072, EC 2.4.2.14). Catalysed by amidophosphoribosyltransferase: 412619.
Step 2: 5-Phosphoribosylamine => 5'-Phosphoribosylglycinamide. ATP + 5-Phosphoribosylamine + Glycine <=> ADP + Orthophosphate + 5'-Phosphoribosylglycinamide (R04144, EC 6.3.4.13). Catalysed by phosphoribosylamine--glycine ligase / phosphoribosylglycinamide formyltransferase / phosphoribosylformylglycinamidine cyclo-ligase: Gart (100577675).
Step 3: 5'-Phosphoribosylglycinamide => 5'-Phosphoribosyl-N-formylglycinamide. 10-Formyltetrahydrofolate + 5'-Phosphoribosylglycinamide <=> Tetrahydrofolate + 5'-Phosphoribosyl-N-formylglycinamide (R04325, EC 2.1.2.2). Catalysed by phosphoribosylamine--glycine ligase / phosphoribosylglycinamide formyltransferase / phosphoribosylformylglycinamidine cyclo-ligase: Gart.
Step 4: 5'-Phosphoribosyl-N-formylglycinamide => 2-(Formamido)-N1-(5'-phosphoribosyl)acetamidine. ATP + 5'-Phosphoribosyl-N-formylglycinamide + L-Glutamine + H2O <=> ADP + Orthophosphate + 2-(Formamido)-N1-(5'-phosphoribosyl)acetamidine + L-Glutamate (R04463, EC 6.3.5.3). Catalysed by phosphoribosylformylglycinamidine synthase: Pfas (552657).
Step 5: 2-(Formamido)-N1-(5'-phosphoribosyl)acetamidine => Aminoimidazole ribotide. ATP + 2-(Formamido)-N1-(5'-phosphoribosyl)acetamidine <=> ADP + Orthophosphate + Aminoimidazole ribotide (R04208, EC 6.3.3.1). Catalysed by phosphoribosylamine--glycine ligase / phosphoribosylglycinamide formyltransferase / phosphoribosylformylglycinamidine cyclo-ligase: Gart.
Step 6: Aminoimidazole ribotide => 5-Carboxyamino-1-(5-phospho-D-ribosyl)imidazole. Reaction R07404. No gene is listed for this step.
Step 7: 5-Carboxyamino-1-(5-phospho-D-ribosyl)imidazole <=> 1-(5-Phospho-D-ribosyl)-5-amino-4-imidazolecarboxylate. Reaction R07405. No gene is listed for this step.
Alternative to steps 6-7: Aminoimidazole ribotide <=> 1-(5-Phospho-D-ribosyl)-5-amino-4-imidazolecarboxylate. 1-(5-Phospho-D-ribosyl)-5-amino-4-imidazolecarboxylate <=> Aminoimidazole ribotide + CO2 (R04209, EC 4.1.1.21). Catalysed by phosphoribosylaminoimidazole carboxylase / phosphoribosylaminoimidazole-succinocarboxamide synthase: Paics (551966).
Step 8: 1-(5-Phospho-D-ribosyl)-5-amino-4-imidazolecarboxylate <=> 1-(5'-Phosphoribosyl)-5-amino-4-(N-succinocarboxamide)-imidazole. ATP + 1-(5-Phospho-D-ribosyl)-5-amino-4-imidazolecarboxylate + L-Aspartate <=> ADP + Orthophosphate + 1-(5'-Phosphoribosyl)-5-amino-4-(N-succinocarboxamide)-imidazole (R04591, EC 6.3.2.6). Catalysed by phosphoribosylaminoimidazole carboxylase / phosphoribosylaminoimidazole-succinocarboxamide synthase: Paics.
Step 9: 1-(5'-Phosphoribosyl)-5-amino-4-(N-succinocarboxamide)-imidazole <=> 1-(5'-Phosphoribosyl)-5-amino-4-imidazolecarboxamide. 1-(5'-Phosphoribosyl)-5-amino-4-(N-succinocarboxamide)-imidazole <=> Fumarate + 1-(5'-Phosphoribosyl)-5-amino-4-imidazolecarboxamide (R04559, EC 4.3.2.2). Catalysed by adenylosuccinate lyase: Adsl (410482).
Step 10: 1-(5'-Phosphoribosyl)-5-amino-4-imidazolecarboxamide => 1-(5'-Phosphoribosyl)-5-formamido-4-imidazolecarboxamide. 10-Formyltetrahydrofolate + 1-(5'-Phosphoribosyl)-5-amino-4-imidazolecarboxamide <=> Tetrahydrofolate + 1-(5'-Phosphoribosyl)-5-formamido-4-imidazolecarboxamide (R04560, EC 2.1.2.3). Catalysed by phosphoribosylaminoimidazolecarboxamide formyltransferase / IMP cyclohydrolase: 412467.
Step 11: 1-(5'-Phosphoribosyl)-5-formamido-4-imidazolecarboxamide <=> IMP. IMP + H2O <=> 1-(5'-Phosphoribosyl)-5-formamido-4-imidazolecarboxamide (R01127, EC 3.5.4.10). Catalysed by phosphoribosylaminoimidazolecarboxamide formyltransferase / IMP cyclohydrolase: 412467.

Adenine ribonucleotide degradation, AMP => Urate (module M00958, complete in this genome)
Step 1: AMP => IMP. AMP + H2O <=> IMP + Ammonia (R00181, EC 3.5.4.6). Catalysed by AMP deaminase: 409444.
Step 2: IMP => Inosine. IMP + H2O <=> Inosine + Orthophosphate (R01126, EC 3.1.3.5). Catalysed by 5'-nucleotidase: Nt5b (551770); 5'-nucleotidase: 410539.
Step 3: From the substrate of step 1: AMP => Adenosine. AMP + H2O <=> Adenosine + Orthophosphate (R00183, EC 3.1.3.5). Catalysed by 5'-nucleotidase: Nt5b; 5'-nucleotidase: 410539.
Step 4: Adenosine => Inosine. Adenosine + H2O <=> Inosine + Ammonia (R01560, EC 3.5.4.4). Catalysed by adenosine deaminase CECR1: 102656439.
Step 5: Inosine <=> Hypoxanthine. Inosine + Orthophosphate <=> Hypoxanthine + alpha-D-Ribose 1-phosphate (R01863, EC 2.4.2.1). Catalysed by purine-nucleoside phosphorylase: 408299.
Step 6: Hypoxanthine => Xanthine. Hypoxanthine + NAD+ + H2O <=> Xanthine + NADH + H+ (R01768, EC 1.17.1.4). Catalysed by xanthine dehydrogenase/oxidase: ry (724718), 724933. Alternatively: Hypoxanthine + Oxygen + H2O <=> Xanthine + Hydrogen peroxide (R01769, EC 1.17.3.2). Catalysed by xanthine dehydrogenase/oxidase: ry, 724933.
Step 7: Xanthine => Urate. Xanthine + NAD+ + H2O <=> Urate + NADH + H+ (R02103, EC 1.17.1.4). Catalysed by xanthine dehydrogenase/oxidase: ry, 724933. Alternatively: Xanthine + H2O + Oxygen <=> Urate + Hydrogen peroxide (R02107, EC 1.17.3.2). Catalysed by xanthine dehydrogenase/oxidase: ry, 724933.

Adenine ribonucleotide biosynthesis, IMP => ADP,ATP (module M00049, complete in this genome)
Step 1: IMP => N6-(1,2-Dicarboxyethyl)-AMP. GTP + IMP + L-Aspartate <=> GDP + Orthophosphate + N6-(1,2-Dicarboxyethyl)-AMP (R01135, EC 6.3.4.4). Catalysed by adenylosuccinate synthase: Adss (409299).
Step 2: N6-(1,2-Dicarboxyethyl)-AMP => AMP. N6-(1,2-Dicarboxyethyl)-AMP <=> Fumarate + AMP (R01083, EC 4.3.2.2). Catalysed by adenylosuccinate lyase: Adsl.
Step 3: AMP <=> ADP. ATP + AMP <=> 2 ADP (R00127, EC 2.7.4.3). Catalysed by adenylate kinase: Ak2 (551523), Ak1 (412632), 100576953, 102654366; adenylate kinase: Ak6 (410676). Alternatively: Nucleoside triphosphate + AMP <=> NDP + ADP (R00333, EC 2.7.4.10). Catalysed by nucleoside-triphosphate--adenylate kinase: Ak3 (552511).
Step 4: ADP <=> ATP. ATP + NDP <=> ADP + Nucleoside triphosphate (R00331, EC 2.7.4.6). Catalysed by nucleoside-diphosphate kinase: awd (409861), nmdyn-D7 (412782), 724131.

Guanine ribonucleotide biosynthesis, IMP => GDP,GTP (module M00050, complete in this genome)
Step 1: IMP => Xanthosine 5'-phosphate. IMP + NAD+ + H2O <=> Xanthosine 5'-phosphate + NADH + H+ (R01130, EC 1.1.1.205). Catalysed by IMP dehydrogenase: ras (550673).
Step 2: Xanthosine 5'-phosphate => GMP. ATP + Xanthosine 5'-phosphate + Ammonia <=> AMP + Diphosphate + GMP (R01230, EC 6.3.5.2). Catalysed by GMP synthase (glutamine-hydrolysing): bur (409846). Alternatively: ATP + Xanthosine 5'-phosphate + L-Glutamine + H2O <=> AMP + Diphosphate + GMP + L-Glutamate (R01231, EC 6.3.5.2). Catalysed by GMP synthase (glutamine-hydrolysing): bur.
Step 3: GMP <=> GDP. ATP + GMP <=> ADP + GDP (R00332, EC 2.7.4.8). Catalysed by guanylate kinase: 552023.
Step 4: GDP <=> GTP. ATP + GDP <=> ADP + GTP (R00330, EC 2.7.4.6). Catalysed by nucleoside-diphosphate kinase: awd, nmdyn-D7, 724131.

Guanine ribonucleotide degradation, GMP => Urate (module M00959, complete in this genome)
Step 1: GMP => Guanosine. GMP + H2O <=> Guanosine + Orthophosphate (R01227, EC 3.1.3.5). Catalysed by 5'-nucleotidase: Nt5b; 5'-nucleotidase: 410539.
Step 2: Guanosine <=> Guanine. Guanosine + Orthophosphate <=> Guanine + alpha-D-Ribose 1-phosphate (R02147, EC 2.4.2.1). Catalysed by purine-nucleoside phosphorylase: 408299.
Step 3: Guanine => Xanthine. Guanine + H2O <=> Xanthine + Ammonia (R01676, EC 3.5.4.3). Catalysed by guanine deaminase: DhpD (727293).
Step 4: Xanthine => Urate. Reaction R02103 (ry, 724933), as in step 7 of module M00958. Alternatively: Reaction R02107 (ry, 724933), as in step 7 of module M00958.

Deoxyribonucleotide biosynthesis, ADP/GDP/CDP/UDP => dATP/dGTP/dCTP/dUTP (module M00053, complete in this genome)
Step 1: ADP => dADP. dADP + Thioredoxin disulfide + H2O <=> Thioredoxin + ADP (R02017, EC 1.17.4.1). Catalysed by ribonucleoside-diphosphate reductase subunit M1: RnrL (725673); ribonucleoside-diphosphate reductase subunit M2: RnrS (414008).
Step 2: dADP <=> dATP. ATP + dADP <=> ADP + dATP (R01137, EC 2.7.4.6). Catalysed by nucleoside-diphosphate kinase: awd, nmdyn-D7, 724131.
Step 3: New starting compound: GDP => dGDP. dGDP + Thioredoxin disulfide + H2O <=> GDP + Thioredoxin (R02019, EC 1.17.4.1). Catalysed by ribonucleoside-diphosphate reductase subunit M1: RnrL; ribonucleoside-diphosphate reductase subunit M2: RnrS.
Step 4: dGDP <=> dGTP. ATP + dGDP <=> ADP + dGTP (R01857, EC 2.7.4.6). Catalysed by nucleoside-diphosphate kinase: awd, nmdyn-D7, 724131.
Step 5: New starting compound: CDP => dCDP. dCDP + Thioredoxin disulfide + H2O <=> Thioredoxin + CDP (R02024, EC 1.17.4.1). Catalysed by ribonucleoside-diphosphate reductase subunit M1: RnrL; ribonucleoside-diphosphate reductase subunit M2: RnrS.
Step 6: dCDP => dCTP. ATP + dCDP <=> ADP + dCTP (R02326, EC 2.7.4.6). Catalysed by nucleoside-diphosphate kinase: awd, nmdyn-D7, 724131.
Step 7: New starting compound: UDP => dUDP. dUDP + Thioredoxin disulfide + H2O <=> Thioredoxin + UDP (R02018, EC 1.17.4.1). Catalysed by ribonucleoside-diphosphate reductase subunit M1: RnrL; ribonucleoside-diphosphate reductase subunit M2: RnrS.
Step 8: dUDP => dUTP. ATP + dUDP <=> ADP + dUTP (R02331, EC 2.7.4.6). Catalysed by nucleoside-diphosphate kinase: awd, nmdyn-D7, 724131.

Further reactions
5-Hydroxyisourate => 5-Hydroxy-2-oxo-4-ureido-2,5-dihydro-1H-imidazole-5-carboxylate. 5-Hydroxyisourate + H2O <=> 5-Hydroxy-2-oxo-4-ureido-2,5-dihydro-1H-imidazole-5-carboxylate (R06601, EC 3.5.2.17). Catalysed by 5-hydroxyisourate hydrolase / 2-oxo-4-hydroxy-4-carboxy-5-ureidoimidazoline decarboxylase: 409534.
5-Hydroxy-2-oxo-4-ureido-2,5-dihydro-1H-imidazole-5-carboxylate => (S)-Allantoin. 5-Hydroxy-2-oxo-4-ureido-2,5-dihydro-1H-imidazole-5-carboxylate <=> (S)-Allantoin + CO2 (R06604, EC 4.1.1.97). Catalysed by 5-hydroxyisourate hydrolase / 2-oxo-4-hydroxy-4-carboxy-5-ureidoimidazoline decarboxylase: 409534.
D-Ribose 5-phosphate => 5-Phospho-alpha-D-ribose 1-diphosphate. ATP + D-Ribose 5-phosphate <=> AMP + 5-Phospho-alpha-D-ribose 1-diphosphate (R01049, EC 2.7.6.1). Catalysed by ribose-phosphate pyrophosphokinase: Prps (551448).
1-(5'-Phosphoribosyl)-5-amino-4-imidazolecarboxamide <=> 5-Amino-4-imidazolecarboxyamide. 1-(5'-Phosphoribosyl)-5-amino-4-imidazolecarboxamide + Diphosphate <=> 5-Amino-4-imidazolecarboxyamide + 5-Phospho-alpha-D-ribose 1-diphosphate (R04378, EC 2.4.2.7). Catalysed by adenine phosphoribosyltransferase: Aprt (413601).
Adenine <=> Deoxyadenosine. Deoxyadenosine + Orthophosphate <=> Adenine + 2-Deoxy-D-ribose 1-phosphate (R02557, EC 2.4.2.1). Catalysed by purine-nucleoside phosphorylase: 408299.
Deoxyadenosine => dAMP. ATP + Deoxyadenosine <=> ADP + dAMP (R02089, EC 2.7.1.145). Catalysed by deoxynucleoside kinase: 552840.
dAMP <=> dADP. ATP + dAMP <=> ADP + dADP (R01547, EC 2.7.4.3). Catalysed by adenylate kinase: Ak2, Ak1, 100576953, 102654366; adenylate kinase: Ak6.
dAMP <=> Deoxyadenosine. dAMP + H2O <=> Deoxyadenosine + Orthophosphate (R02088, EC 3.1.3.5, 3.1.3.89). Catalysed by 5'-nucleotidase: Nt5b; 5'-deoxynucleotidase: 552514; 5'-nucleotidase: 410539.
Deoxyadenosine => Deoxyinosine. Deoxyadenosine + H2O <=> Deoxyinosine + Ammonia (R02556, EC 3.5.4.4). Catalysed by adenosine deaminase CECR1: 102656439.
Deoxyinosine <=> Hypoxanthine. Deoxyinosine + Orthophosphate <=> Hypoxanthine + 2-Deoxy-D-ribose 1-phosphate (R02748, EC 2.4.2.1). Catalysed by purine-nucleoside phosphorylase: 408299.
Adenine => 8-Hydroxyadenine. Adenine + NAD+ + H2O <=> 8-Hydroxyadenine + NADH + H+ (R12987, EC 1.17.1.4). Catalysed by xanthine dehydrogenase/oxidase: ry, 724933.
8-Hydroxyadenine => 2,8-Dihydroxyadenine. 8-Hydroxyadenine + NAD+ + H2O <=> 2,8-Dihydroxyadenine + NADH + H+ (R12988, EC 1.17.1.4). Catalysed by xanthine dehydrogenase/oxidase: ry, 724933.
8-Hydroxyadenine => 2,8-Dihydroxyadenine. 8-Hydroxyadenine + H2O + Oxygen <=> 2,8-Dihydroxyadenine + Hydrogen peroxide (R12990, EC 1.17.3.2). Catalysed by xanthine dehydrogenase/oxidase: ry, 724933.
Adenine => 8-Hydroxyadenine. Adenine + H2O + Oxygen <=> 8-Hydroxyadenine + Hydrogen peroxide (R12989, EC 1.17.3.2). Catalysed by xanthine dehydrogenase/oxidase: ry, 724933.
AMP <=> Adenine. AMP + Diphosphate <=> Adenine + 5-Phospho-alpha-D-ribose 1-diphosphate (R00190, EC 2.4.2.7). Catalysed by adenine phosphoribosyltransferase: Aprt.
Adenosine <=> AMP. ATP + Adenosine <=> ADP + AMP (R00185, EC 2.7.1.20). Catalysed by adenosine kinase: Adk2 (408441), 551856.
Adenosine <=> Adenine. Adenosine + Orthophosphate <=> Adenine + alpha-D-Ribose 1-phosphate (R01561, EC 2.4.2.1). Catalysed by purine-nucleoside phosphorylase: 408299.
Xanthosine 5'-phosphate => Xanthosine. Xanthosine 5'-phosphate + H2O <=> Xanthosine + Orthophosphate (R02719, EC 3.1.3.5). Catalysed by 5'-nucleotidase: Nt5b; 5'-nucleotidase: 410539.
Xanthosine <=> Xanthine. Xanthosine + Orthophosphate <=> Xanthine + alpha-D-Ribose 1-phosphate (R02297, EC 2.4.2.1). Catalysed by purine-nucleoside phosphorylase: 408299.
P1,P4-Bis(5'-adenosyl)tetraphosphate => ATP. P1,P4-Bis(5'-adenosyl)tetraphosphate + H2O <=> ATP + AMP (R00184, EC 3.6.1.17). Catalysed by bis(5'-nucleosidyl)-tetraphosphatase: Apf (724681).
ATP => ADP. ATP + H2O <=> ADP + Orthophosphate (R00086, EC 3.6.1.15). Catalysed by nucleoside-triphosphatase: 725299.
ATP => 3',5'-Cyclic AMP. ATP <=> 3',5'-Cyclic AMP + Diphosphate (R00089, EC 4.6.1.1). Catalysed by adenylate cyclase: ACXD (551461); adenylate cyclase 2: Adcy2 (552216); adenylate cyclase 3: Ac3 (408363); adenylate cyclase 5: 726514; adenylate cyclase 8: Adcy8 (726262); adenylate cyclase 9: Ac13E (552535); adenylate cyclase 10: 102653763, 100576217.
3',5'-Cyclic AMP => AMP. 3',5'-Cyclic AMP + H2O <=> AMP (R00191, EC 3.1.4.17, 3.1.4.53). Catalysed by cAMP-specific phosphodiesterase 4: dnc (411288), 414021; dual 3',5'-cyclic-AMP and -GMP phosphodiesterase 11: 100577138; calcium/calmodulin-dependent 3',5'-cyclic nucleotide phosphodiesterase: 724389; cGMP-dependent 3',5'-cyclic phosphodiesterase: 412573; high affinity cAMP-specific and IBMX-insensitive 3',5'-cyclic phosphodiesterase 8: Pde8 (408699).
GMP => IMP. IMP + Ammonia + NADP+ <=> GMP + NADPH + H+ (R01134, EC 1.7.1.7). Catalysed by GMP reductase: 552316.
GDP => GMP. GDP + H2O <=> GMP + Orthophosphate (R00328, EC 3.6.1.6). Catalysed by ectonucleoside triphosphate diphosphohydrolase 5/6: 551373, NTPase (726444); soluble calcium-activated nucleotidase 1: 550987.
dGTP => dGMP. dGTP + H2O <=> dGMP + Diphosphate (R01855, EC 3.6.1.-). Catalysed by XTP/dITP diphosphohydrolase: 726205.
dGMP <=> Deoxyguanosine. dGMP + H2O <=> Deoxyguanosine + Orthophosphate (R01968, EC 3.1.3.5, 3.1.3.89). Catalysed by 5'-nucleotidase: Nt5b; 5'-deoxynucleotidase: 552514; 5'-nucleotidase: 410539.
Deoxyguanosine <=> dGMP. ATP + Deoxyguanosine <=> ADP + dGMP (R01967, EC 2.7.1.145). Catalysed by deoxynucleoside kinase: 552840.
dGMP <=> dGDP. ATP + dGMP <=> ADP + dGDP (R02090, EC 2.7.4.8). Catalysed by guanylate kinase: 552023.
N6-Succino-2-amino-2'-deoxyadenylate => dZMP. N6-Succino-2-amino-2'-deoxyadenylate <=> dZMP + Fumarate (R12851, EC 4.3.2.2). Catalysed by adenylosuccinate lyase: Adsl.
dZMP => dZDP. dZMP + ATP <=> dZDP + ADP (R12852, EC 2.7.4.8). Catalysed by guanylate kinase: 552023.
dZDP => dZTP. dZDP + ATP <=> dZTP + ADP (R12853, EC 2.7.4.6). Catalysed by nucleoside-diphosphate kinase: awd, nmdyn-D7, 724131.
Deoxyguanosine <=> Guanine. Deoxyguanosine + Orthophosphate <=> Guanine + 2-Deoxy-D-ribose 1-phosphate (R01969, EC 2.4.2.1). Catalysed by purine-nucleoside phosphorylase: 408299.
Guanosine 3',5'-bis(diphosphate) <=> GDP. Guanosine 3',5'-bis(diphosphate) + H2O <=> GDP + Diphosphate (R00336, EC 3.1.7.2). Catalysed by guanosine-3',5'-bis(diphosphate) 3'-pyrophosphohydrolase: Mesh1 (552583).
GTP => 3',5'-Cyclic GMP. GTP <=> 3',5'-Cyclic GMP + Diphosphate (R00434, EC 4.6.1.1, 4.6.1.2). Catalysed by adenylate cyclase: ACXD; guanylate cyclase, other: Gyc88E (411635), 413274, 724603; adenylate cyclase 2: Adcy2; adenylate cyclase 3: Ac3; adenylate cyclase 5: 726514; adenylate cyclase 8: Adcy8; adenylate cyclase 9: Ac13E; adenylate cyclase 10: 102653763, 100576217; guanylate cyclase soluble subunit alpha: Gycalpha99B (408879); guanylate cyclase soluble subunit beta: Gycbeta100B (408880); guanylate cyclase 2F: 409422; atrial natriuretic peptide receptor 1: 724571, 726069.
3',5'-Cyclic GMP => GMP. 3',5'-Cyclic GMP + H2O <=> GMP (R01234, EC 3.1.4.17, 3.1.4.35). Catalysed by dual 3',5'-cyclic-AMP and -GMP phosphodiesterase 11: 100577138; calcium/calmodulin-dependent 3',5'-cyclic nucleotide phosphodiesterase: 724389; retinal rod rhodopsin-sensitive cGMP 3',5'-cyclic phosphodiesterase subunit delta: PrBP (410525); high affinity cGMP-specific 3',5'-cyclic phosphodiesterase 9: 410379; cGMP-specific 3',5'-cyclic phosphodiesterase, invertebrate: 410630; cGMP-dependent 3',5'-cyclic phosphodiesterase: 412573.
GTP => P1,P4-Bis(5'-guanosyl) tetraphosphate. P1,P4-Bis(5'-guanosyl) tetraphosphate + H2O <=> GTP + GMP (R01232, EC 3.6.1.17). Catalysed by bis(5'-nucleosidyl)-tetraphosphatase: Apf.
IDP <=> ITP. ATP + IDP <=> ADP + ITP (R00722, EC 2.7.4.6). Catalysed by nucleoside-diphosphate kinase: awd, nmdyn-D7, 724131.
ITP => IMP. ITP + H2O <=> IMP + Diphosphate (R00720, EC 3.6.1.66). Catalysed by XTP/dITP diphosphohydrolase: 726205.
IDP => IMP. IDP + H2O <=> IMP + Orthophosphate (R00961, EC 3.6.1.6). Catalysed by ectonucleoside triphosphate diphosphohydrolase 5/6: 551373, NTPase; soluble calcium-activated nucleotidase 1: 550987.
ADP-ribose => D-Ribose 5-phosphate. ADP-ribose + H2O <=> AMP + D-Ribose 5-phosphate (R01054, EC 3.6.1.13). Catalysed by ADP-ribose diphosphatase: 727534.
alpha-D-Ribose 1-phosphate <=> D-Ribose 5-phosphate (R01057, EC 5.4.2.2, 5.4.2.7). Catalysed by phosphoglucomutase: Pgm1 (411897); phosphoglucomutase / phosphopentomutase: Pgm2a (412362).
P1,P4-Bis(5'-xanthosyl) tetraphosphate => XTP. P1,P4-Bis(5'-xanthosyl) tetraphosphate + H2O <=> XTP + Xanthosine 5'-phosphate (R02805, EC 3.6.1.17). Catalysed by bis(5'-nucleosidyl)-tetraphosphatase: Apf.
XTP => Xanthosine 5'-phosphate. XTP + H2O <=> Xanthosine 5'-phosphate + Diphosphate (R02720, EC 3.6.1.66). Catalysed by XTP/dITP diphosphohydrolase: 726205.
dIDP <=> dITP. ATP + dIDP <=> ADP + dITP (R03530, EC 2.7.4.6). Catalysed by nucleoside-diphosphate kinase: awd, nmdyn-D7, 724131.
dITP => 2'-Deoxyinosine 5'-phosphate. dITP + H2O <=> 2'-Deoxyinosine 5'-phosphate + Diphosphate (R03531, EC 3.6.1.66). Catalysed by XTP/dITP diphosphohydrolase: 726205.
Sulfate => Adenylyl sulfate. ATP + Sulfate <=> Diphosphate + Adenylyl sulfate (R00529, EC 2.7.7.4). Catalysed by 3'-phosphoadenosine 5'-phosphosulfate synthase: Papss (409460), 413048.
Adenylyl sulfate => 3'-Phosphoadenylyl sulfate. ATP + Adenylyl sulfate <=> ADP + 3'-Phosphoadenylyl sulfate (R00509, EC 2.7.1.25). Catalysed by 3'-phosphoadenosine 5'-phosphosulfate synthase: Papss, 413048.

Modules complete in this genome
De novo purine biosynthesis, PRPP + glutamine => IMP (M00048)
Adenine ribonucleotide biosynthesis, IMP => ADP,ATP (M00049)
Guanine ribonucleotide biosynthesis, IMP => GDP,GTP (M00050)
Deoxyribonucleotide biosynthesis, ADP/GDP/CDP/UDP => dATP/dGTP/dCTP/dUTP (M00053)
PRPP biosynthesis, ribose-5P => PRPP (M00005)
Guanine ribonucleotide degradation, GMP => Urate (M00959)
Adenine ribonucleotide degradation, AMP => Urate (M00958)
